Protein lipoylation via exogenous pathway in Daedalea quercina L-15889

Class: Protein modification. Proteins placed by automatic annotation (unreviewed entries).

Other members. Genes: DAEQUDRAFT_696342 (A0A165MRT4)
